# Phytohormone action > jasmonic acid > biosynthesis > 13-lipoxygenase (LOX)

Organism: Manihot esculenta
Source: MapMan bin assignment (MapMan store resource 540)

Genes assigned to this bin (8):
LOC110624547, LOC110625046, LOC110628328, LOC110624569, LOC110618536, LOC110626911, LOC110613558, LOC110618696

Identifier: 11.7.1.2
Parent bin: Phytohormone action > jasmonic acid > biosynthesis
